Glycerophospholipid metabolism in Ruminiclostridium cellulolyticum H10

Class: Membrane lipid metabolism. Proteins placed by automatic annotation (unreviewed entries).

Member: glycerol-3-phosphate dehydrogenase [NAD(P)(+)] (EC 1.1.1.94); glycerol-3-phosphate dehydrogenase (NAD(+)) (EC 1.1.1.8). Genes: gpsA (Ccel_2129, B8I440)
  sn-glycerol 3-phosphate + NAD(+) = dihydroxyacetone phosphate + NADH + H(+) [RHEA:11092]
  sn-glycerol 3-phosphate + NADP(+) = dihydroxyacetone phosphate + NADPH + H(+) [RHEA:11096]
